Photosynthesis > photophosphorylation > photosystem II > photosynthetic acclimation > regulatory acetylation > lysine acetyltransferase (NSI)
Eucalyptus grandis, MapMan bin assignment (PLAZA 5.0)

Identifier: 1.1.1.5.2.1
Parent bin: Photosynthesis > photophosphorylation > photosystem II > photosynthetic acclimation > regulatory acetylation

Genes assigned to this bin (1):
- LOC104425125 (histone acetyltransferase TAP1)
